Methylglyoxal degradation in Rhizobium gallicum bv. gallicum R602sp

Class: Secondary metabolite metabolism. Proteins placed by automatic annotation (unreviewed entries).

Sub-pathway: (R)-lactate from methylglyoxal
Step 2 of 2: hydroxyacylglutathione hydrolase (EC 3.1.2.6). Genes: gloB (RGR602_CH03733, A0A0B4X8U5)
  an S-(2-hydroxyacyl)glutathione + H2O = a 2-hydroxy carboxylate + glutathione + H(+) [RHEA:21864]
